# Prostate cancer - Pteropus alecto (black flying fox)
KEGG pathway pale05215
Organism: Pteropus alecto (black flying fox) (Eukaryotes > Animals > Mammals > Chiroptera)
Projected from a reference pathway through KEGG orthologs, so not all of it need apply to this organism.
Class: Human Diseases > Cancer: specific types

Prostate cancer constitutes a major health problem in Western countries. It is the most frequently diagnosed cancer among men and the second leading cause of male cancer deaths. The identification of key molecular alterations in prostate-cancer cells implicates carcinogen defenses (GSTP1), growth-factor-signaling pathways (NKX3.1, PTEN, and p27), and androgens (AR) as critical determinants of the phenotype of prostate-cancer cells. Glutathione S-transferases (GSTP1) are detoxifying enzymes. Cells of prostatic intraepithelial neoplasia, devoid of GSTP1, undergo genomic damage mediated by carcinogens. NKX3.1, PTEN, and p27 regulate the growth and survival of prostate cells in the normal prostate. Inadequate levels of PTEN and NKX3.1 lead to a reduction in p27 levels and to increased proliferation and decreased apoptosis. Androgen receptor (AR) is a transcription factor that is normally activated by its androgen ligand. During androgen withdrawal therapy, the AR signal transduction pathway also could be activated by amplification of the AR gene, by AR gene mutations, or by altered activity of AR coactivators. Through these mechanisms, tumor cells lead to the emergence of androgen-independent prostate cancer.

Interactions and regulation (reference wiring, genes placed by orthology):
* Key: -> activation, -| inhibition, => induced expression, =| repressed expression, --- binding, -+- dissociation, ..> indirect effect, -/- lost interaction, ... state change.
* 102889068 [GSTP]/102896271 [GSTP] -/- 2-Amino-1-methyl-6-phenylimidazo[4,5-b]pyridine
* CDKN1B -/- the complex of CDK2 + CCNE2/CCNE1
* the complex of CDK2 + CCNE2/CCNE1 phosphorylates RB1
* PTEN -/- Phosphatidylinositol-3,4,5-trisphosphate
* NKX3-1 -/- AKT1/AKT3/AKT2
* AKT1/AKT3/AKT2 -> MDM2; CHUK/IKBKB/IKBKG; MTOR (phosphorylation)
* AKT1/AKT3/AKT2 -| CASP9; BAD; FOXO1; CDKN1A; CDKN1B; GSK3B (phosphorylation)
* CHUK/IKBKB/IKBKG phosphorylates NFKBIA
* MDM2 -| TP53
* GSK3B -| ATF4 group (ATF4, CREB1, CREB5, CREB3L4, CREB3L1, CREB3L2, CREB3, CREB3L3); CTNNB1 (phosphorylation)
* ATF4 group -| CREBBP/EP300
* CREBBP/EP300 -/- TP53
* CTNNB1 -| CREBBP/EP300
* CTNNB1 -> TCF7 group (TCF7, TCF7L1, TCF7L2, LEF1)
* TCF7 group => CCND1
* E2F1/E2F2/E2F3 -+- RB1
* EGF group (EGF, PDGFA, PDGFB, PDGFD, PDGFC, IGF1, TGFA, 102881117 [INS]) -> EGFR group (EGFR, FGFR1, PDGFRA, ERBB2, INSRR, IGF1R, PDGFRB, FGFR2)
* EGFR group -> PIK3CA group (PIK3CA, PIK3CB, PIK3CD, PIK3R1, PIK3R2, 102891637 [PIK3R1_2_3]); GRB2
* PIK3CA group -> PDPK1; AKT1/AKT3/AKT2 via Phosphatidylinositol-3,4,5-trisphosphate
* PDPK1 -> AKT1/AKT3/AKT2 (phosphorylation)
* GRB2 -> SOS1/SOS2
* SOS1/SOS2 -> HRAS/KRAS/NRAS
* HRAS/KRAS/NRAS -> BRAF/RAF1/ARAF
* BRAF/RAF1/ARAF -> MAP2K1/MAP2K2 (phosphorylation)
* MAP2K1/MAP2K2 -> MAPK1/MAPK3 (phosphorylation)
* MAPK1/MAPK3 ..> AR/102893723 [AR]
* NFKB1/RELA -+- NFKBIA
* NFKB1/RELA => BCL2
* Dihydrotestosterone -> the complex of AR/102893723 [AR] + HSP90AA1/HSP90AB1/HSP90B1
* the complex of AR/102893723 [AR] + HSP90AA1/HSP90AB1/HSP90B1 -> AR/102893723 [AR]
* Testosterone -> the complex of AR/102893723 [AR] + HSP90AA1/HSP90AB1/HSP90B1
* Progesterone/Flutamide/Estradiol-17beta -> the complex of AR/102893723 [AR] + HSP90AA1/HSP90AB1/HSP90B1

Genes:
* 102889068: glutathione S-transferase P isoform X2 [K23790; EC 2.5.1.18]
* 102896271: glutathione S-transferase P [K23790; EC 2.5.1.18]
* CDKN1B (102880085): cyclin-dependent kinase inhibitor 1B [K06624]
* CDK2 (102893397): cyclin-dependent kinase 2 isoform X1 [K02206; EC 2.7.11.22]
* CCNE2 (102882411): G1/S-specific cyclin-E2 isoform X1 [K06626]
* CCNE1 (102882260): LOW QUALITY PROTEIN: G1/S-specific cyclin-E1 [K06626]
* RB1 (102893019): retinoblastoma-associated protein [K06618]
* E2F1 (102895276): transcription factor E2F1 [K17454]
* E2F2 (102884459): transcription factor E2F2 isoform X1 [K09389]
* E2F3 (102887239): transcription factor E2F3 isoform X1 [K06620]
* TMPRSS2 (102884423): transmembrane protease serine 2 [K09633; EC 3.4.21.122]
* ERG (102886836): transcriptional regulator ERG isoform X1 [K09435]
* PLAU (102880095): urokinase-type plasminogen activator [K01348; EC 3.4.21.73]
* PLAT (102893511): tissue-type plasminogen activator [K01343; EC 3.4.21.68]
* 102886139: stromelysin-1 [K01394; EC 3.4.24.17]
* MMP9 (102889517): matrix metalloproteinase-9 [K01403; EC 3.4.24.35]
* ZEB1 (102879625): zinc finger E-box-binding homeobox 1 [K09299]
* IL1R2 (102884188): interleukin-1 receptor type 2 [K04387]
* SPINT1 (102892287): kunitz-type protease inhibitor 1 [K15619]
* ETV5 (102882781): ETS translocation variant 5 [K15593]
* 102881117: insulin [K04526]
* PDGFA (102893670): platelet-derived growth factor subunit A [K04359]
* PDGFB (102897699): platelet-derived growth factor subunit B isoform X1 [K17386]
* PDGFD (102894123): platelet-derived growth factor D isoform X1 [K05450]
* PDGFC (102890668): platelet-derived growth factor C isoform X1 [K05450]
* EGF (102891552): pro-epidermal growth factor isoform X1 [K04357]
* TGFA (102887662): protransforming growth factor alpha isoform X1 [K08774]
* IGF1 (102890331): insulin-like growth factor I isoform X3 [K05459]
* INSRR (102893617): insulin receptor-related protein [K05086; EC 2.7.10.1]
* PDGFRA (102895362): platelet-derived growth factor receptor alpha isoform X1 [K04363; EC 2.7.10.1]
* PDGFRB (102887643): platelet-derived growth factor receptor beta isoform X1 [K05089; EC 2.7.10.1]
* FGFR1 (102898943): fibroblast growth factor receptor 1 isoform X9 [K04362; EC 2.7.10.1]
* FGFR2 (102882899): fibroblast growth factor receptor 2 isoform X8 [K05093; EC 2.7.10.1]
* EGFR (102893495): epidermal growth factor receptor [K04361; EC 2.7.10.1]
* ERBB2 (102885300): LOW QUALITY PROTEIN: receptor tyrosine-protein kinase erbB-2 [K05083; EC 2.7.10.1]
* IGF1R (102885962): insulin-like growth factor 1 receptor [K05087; EC 2.7.10.1]
* PIK3CA (102889227): phosphatidylinositol 4,5-bisphosphate 3-kinase catalytic subunit alpha isoform [K00922; EC 2.7.1.153]
* PIK3CB (102880320): phosphatidylinositol 4,5-bisphosphate 3-kinase catalytic subunit beta isoform [K00922; EC 2.7.1.153]
* PIK3CD (102889576): LOW QUALITY PROTEIN: phosphatidylinositol 4,5-bisphosphate 3-kinase catalytic subunit delta isoform [K00922; EC 2.7.1.153]
* PIK3R1 (102879163): phosphatidylinositol 3-kinase regulatory subunit alpha isoform X1 [K02649]
* 102891637: phosphoinositide-3-kinase regulatory subunit alpha/beta/delta [K02649]
* PIK3R2 (102879453): phosphatidylinositol 3-kinase regulatory subunit beta [K02649]
* PTEN (102881949): phosphatidylinositol 3,4,5-trisphosphate 3-phosphatase and dual-specificity protein phosphatase PTEN isoform X1 [K01110; EC 3.1.3.16, 3.1.3.48, 3.1.3.67]
* PDPK1 (102896950): 3-phosphoinositide-dependent protein kinase 1 [K06276; EC 2.7.11.1]
* NKX3-1 (102880253): homeobox protein Nkx-3.1 [K09348]
* AKT1 (102885144): RAC-alpha serine/threonine-protein kinase isoform X1 [K04456; EC 2.7.11.1]
* AKT3 (102879337): RAC-gamma serine/threonine-protein kinase isoform X1 [K04456; EC 2.7.11.1]
* AKT2 (102898305): LOW QUALITY PROTEIN: RAC-beta serine/threonine-protein kinase [K04456; EC 2.7.11.1]
* CASP9 (102878565): caspase-9 [K04399; EC 3.4.22.62]
* BAD (102877892): bcl2-associated agonist of cell death isoform X1 [K02158]
* FOXO1 (102892244): forkhead box protein O1 [K07201]
* CDKN1A (102894049): cyclin-dependent kinase inhibitor 1 [K06625]
* MDM2 (102884281): E3 ubiquitin-protein ligase Mdm2 [K06643; EC 2.3.2.27]
* TP53 (102889604): cellular tumor antigen p53 [K04451]
* GSK3B (102882441): glycogen synthase kinase-3 beta isoform X4 [K03083; EC 2.7.11.26]
* CREB1 (102888198): cyclic AMP-responsive element-binding protein 1 isoform X1 [K05870]
* ATF4 (102896553): cyclic AMP-dependent transcription factor ATF-4 [K04374]
* CREB3L4 (102878515): cyclic AMP-responsive element-binding protein 3-like protein 4 [K09048]
* CREB3L1 (102894633): cyclic AMP-responsive element-binding protein 3-like protein 1 isoform X1 [K09048]
* CREB3L2 (102882888): cyclic AMP-responsive element-binding protein 3-like protein 2 isoform X1 [K09048]
* CREB3 (102886510): cyclic AMP-responsive element-binding protein 3 isoform X1 [K09048]
* CREB3L3 (102879289): cyclic AMP-responsive element-binding protein 3-like protein 3 [K09048]
* CREB5 (102884583): cyclic AMP-responsive element-binding protein 5 isoform X1 [K09047]
* CTNNB1 (102880017): LOW QUALITY PROTEIN: catenin beta-1 [K02105]
* CREBBP (102886172): LOW QUALITY PROTEIN: CREB-binding protein [K04498; EC 2.3.1.48]
* EP300 (102881042): histone acetyltransferase p300 [K04498; EC 2.3.1.48]
* TCF7 (102885788): transcription factor 7 isoform X4 [K02620]
* TCF7L1 (102886093): transcription factor 7-like 1 [K04490]
* TCF7L2 (102880370): transcription factor 7-like 2 isoform X2 [K04491]
* LEF1 (102886933): lymphoid enhancer-binding factor 1 isoform X1 [K04492]
* CCND1 (102885330): G1/S-specific cyclin-D1 [K04503]
* CHUK (102879469): inhibitor of nuclear factor kappa-B kinase subunit alpha [K04467; EC 2.7.11.10]
* IKBKB (102893261): inhibitor of nuclear factor kappa-B kinase subunit beta isoform X1 [K07209; EC 2.7.11.10]
* IKBKG (102880203): NF-kappa-B essential modulator isoform X1 [K07210]
* NFKBIA (102891056): NF-kappa-B inhibitor alpha [K04734]
* NFKB1 (102880692): nuclear factor NF-kappa-B p105 subunit isoform X1 [K02580]
* RELA (102878395): transcription factor p65 [K04735]
* BCL2 (102896443): apoptosis regulator Bcl-2 [K02161]
* MTOR (102885092): serine/threonine-protein kinase mTOR [K07203; EC 2.7.11.1]
* GRB2 (102878822): growth factor receptor-bound protein 2 isoform X1 [K04364]
* SOS1 (102882462): son of sevenless homolog 1 isoform X1 [K03099]
* SOS2 (102889597): son of sevenless homolog 2 [K03099]
* HRAS (102896270): GTPase HRas isoform X3 [K02833]
* KRAS (102895590): GTPase KRas isoform X1 [K07827]
* NRAS (102885950): GTPase NRas isoform X2 [K07828]
* ARAF (102877877): serine/threonine-protein kinase A-Raf isoform X2 [K08845; EC 2.7.11.1]
* BRAF (102878393): serine/threonine-protein kinase B-raf isoform X2 [K04365; EC 2.7.11.1]
* RAF1 (102893439): RAF proto-oncogene serine/threonine-protein kinase isoform X1 [K04366; EC 2.7.11.1]
* MAP2K1 (102897122): dual specificity mitogen-activated protein kinase kinase 1 isoform X1 [K04368; EC 2.7.12.2]
* MAP2K2 (102879034): dual specificity mitogen-activated protein kinase kinase 2 [K04369; EC 2.7.12.2]
* MAPK1 (102895390): mitogen-activated protein kinase 1 [K04371; EC 2.7.11.24]
* MAPK3 (102885749): mitogen-activated protein kinase 3 [K04371; EC 2.7.11.24]
* SRD5A2 (102884992): 3-oxo-5-alpha-steroid 4-dehydrogenase 2 [K12344; EC 1.3.1.22]
* 102893723: LOW QUALITY PROTEIN: androgen receptor-like [K08557]
* AR (102894221): androgen receptor [K08557]
* HSP90AA1 (102879632): heat shock protein HSP 90-alpha [K04079]
* HSP90AB1 (102887985): heat shock protein HSP 90-beta [K04079]
* HSP90B1 (102889156): endoplasmin [K09487]

Compounds on the reference map, across all species:
Androstenedione; Progesterone; Testosterone; Cortisol; Cortisone; Estradiol-17beta; Dehydroepiandrosterone; Dihydrotestosterone; Phosphatidylinositol-3,4,5-trisphosphate; Flutamide; 2-Amino-1-methyl-6-phenylimidazo[4,5-b]pyridine

Related pathways:
* Steroid hormone biosynthesis; MAPK signaling pathway; Cytokine-cytokine receptor interaction; Cell cycle; p53 signaling pathway; PI3K-Akt signaling pathway; Apoptosis; Transcriptional misregulation in cancer
